One subsystem of 16bestgem Desmarestia herbacea MALE, a genome-scale metabolic model of Desmarestia herbacea: 7 reactions and 21 genes.

1. ATP:(R)-glycerate 3-phosphotransferase
   ATP + D-glycerate → H+ + 3-phospho-D-glycerate + ADP  (cytosol)
   Genes: D_herbacea_M_contig85_15358_1

2. glycerate dehydrogenase
   NAD+ + D-glycerate ⇌ H+ + hydroxypyruvate + NADH  (cytosol)
   Genes: (D_herbacea_M_contig39_9921_1 and D_herbacea_M_contig39_9920_1) or (D_herbacea_M_contig39_9921_1) or (D_herbacea_M_contig39_9920_1)

3. 5,10-Methylenetetrahydrofolate:glycine hydroxymethyltransferase
   L-serine + a tetrahydrofolate ⇌ glycine + a 5,10-methylenetetrahydrofolate + H2O  (cytosol)
   Genes: (D_herbacea_M_contig79_14890_1) or (D_herbacea_M_contig61_13447_1) or (D_herbacea_M_contig42_10605_1)

4. glycine synthase
   glycine + a tetrahydrofolate + NAD+ ⇌ a 5,10-methylenetetrahydrofolate + ammonium + CO2 + NADH  (cytosol)
   Genes: (D_herbacea_M_contig1_103_1) or (D_herbacea_M_contig31_8394_1) or (D_herbacea_M_contig1_104_1) or (D_herbacea_M_contig130_2000_1)

5. Glycine:2-oxoglutarate aminotransferase
   glycine + 2-oxoglutarate ⇌ glyoxylate + L-glutamate  (cytosol)
   Genes: (D_herbacea_M_contig74_14538_1) or (D_herbacea_M_contig69_13996_1)

6. 2-Phosphoglycolate phosphohydrolase
   H2O + 2-phosphoglycolate → glycolate + phosphate  (cytosol)
   Genes: (D_herbacea_M_contig3_8069_1) or (D_herbacea_M_contig19_4456_1) or (D_herbacea_M_contig111_1056_1) or (D_herbacea_M_contig19_4456_1 and D_herbacea_M_contig3_8069_1) or (D_herbacea_M_contig104_598_1) or (D_herbacea_M_contig9_15624_1)

7. (S)-2-hydroxy-acid oxidase
   glycolate + dioxygen → glyoxylate + hydrogen peroxide  (cytosol)
   Genes: (D_herbacea_M_contig486_11590_1) or (D_herbacea_M_contig260_7044_1) or (D_herbacea_M_contig542_12578_1) or (D_herbacea_M_contig135_2206_1) or (D_herbacea_M_contig486_11590_1 and D_herbacea_M_contig135_2206_1)

Subsystem: photorespiration